Organism: Quercus lobata
Source: MapMan bin assignment (PLAZA 5.0)

Phosphoglycolate phosphatase (2):
- PGLP2 (2-phosphoglycolate phosphatase 2)
- QL01p050972

Glycolate oxidase (2):
- LOC115986465 (peroxisomal (S)-2-hydroxy-acid oxidase)
- LOC115991847 (peroxisomal (S)-2-hydroxy-acid oxidase-like)

Aminotransferase activities (2):
AOAT2 AGT

Glycine decarboxylase complex (12):
GLDP2 LOC115976122 LOC115977525 LOC115992035 MTLPD1 QL04p061596 QL11p016596 QL11p016627 QL11p016768 QL11p017166 QL12p006296 QL12p006422

Serine hydroxymethyltransferase (7):
LOC115971481, LOC115977495, LOC115994277, LOC115994463, QL06p037307, SHM3, SHM7

Hydroxypyruvate reductase activities (13):
- LOC115954769 (glyoxylate/hydroxypyruvate reductase HPR3-like)
- LOC115958439 (glyoxylate/hydroxypyruvate reductase HPR3-like)
- LOC115958513 (glyoxylate/hydroxypyruvate reductase HPR3-like)
- LOC115969912 (glyoxylate/hydroxypyruvate reductase HPR3-like)
- LOC115972570 (glyoxylate/hydroxypyruvate reductase HPR3-like)
- LOC115992373 (glyoxylate/hydroxypyruvate reductase HPR3-like)
- LOC115992938 (hydroxyphenylpyruvate reductase-like)
- QL05p021804
- QL05p021809
- QL05p025085
- QL08p051316
- QL08p051344
- QL93p0336_0072

Glycerate kinase (1):
QL05p025470

Glycerate:glycolate transporter (1):
QL12p000342

MapMan bin: Photosynthesis > photorespiration
Identifier: 1.3
Parent bin: Photosynthesis
Child terms with annotated genes: Photosynthesis > photorespiration > phosphoglycolate phosphatase (2); Photosynthesis > photorespiration > glycolate oxidase (2); Photosynthesis > photorespiration > aminotransferase activities (2); Photosynthesis > photorespiration > glycine decarboxylase complex (12); Photosynthesis > photorespiration > serine hydroxymethyltransferase (SHM) (7); Photosynthesis > photorespiration > hydroxypyruvate reductase activities (13); Photosynthesis > photorespiration > glycerate kinase (1); Photosynthesis > photorespiration > glycerate:glycolate transporter (1)
